# Aminoacyl-tRNA biosynthesis - Nitrosococcus wardiae
KEGG pathway nwr00970
Organism: Nitrosococcus wardiae (Prokaryotes > Bacteria > other Gammaproteobacteria > Nitrosococcus)
Projected from a reference pathway through KEGG orthologs, so not all of it need apply to this organism.
Class: Genetic Information Processing > Translation

## Reactions
  L-Tyrosine => L-Tyrosyl-tRNA(Tyr). ATP + L-Tyrosine + tRNA(Tyr) <=> AMP + Diphosphate + L-Tyrosyl-tRNA(Tyr) (R02918, EC 6.1.1.1). Catalysed by tyrosyl-tRNA synthetase: E3U44_17680.
  L-Alanine => L-Alanyl-tRNA. ATP + L-Alanine + tRNA(Ala) <=> AMP + Diphosphate + L-Alanyl-tRNA (R03038, EC 6.1.1.7). Catalysed by alanyl-tRNA synthetase: alaS (E3U44_17585).
  L-Arginine => L-Arginyl-tRNA(Arg). ATP + L-Arginine + tRNA(Arg) <=> AMP + Diphosphate + L-Arginyl-tRNA(Arg) (R03646, EC 6.1.1.19). Catalysed by arginyl-tRNA synthetase: E3U44_04020.
  L-Asparaginyl-tRNA(Asn) => L-Aspartyl-tRNA(Asn). L-Asparaginyl-tRNA(Asn) + L-Glutamate + Orthophosphate + ADP <=> L-Aspartyl-tRNA(Asn) + L-Glutamine + ATP + H2O (R04212, EC 6.3.5.6). Catalysed by aspartyl-tRNA(Asn)/glutamyl-tRNA(Gln) amidotransferase subunit A: gatA (E3U44_01370); aspartyl-tRNA(Asn)/glutamyl-tRNA(Gln) amidotransferase subunit B: gatB (E3U44_07900); aspartyl-tRNA(Asn)/glutamyl-tRNA(Gln) amidotransferase subunit C: gatC (E3U44_01365).
  L-Cysteine => L-Cysteinyl-tRNA(Cys). ATP + L-Cysteine + tRNA(Cys) <=> AMP + Diphosphate + L-Cysteinyl-tRNA(Cys) (R03650, EC 6.1.1.16). Catalysed by cysteinyl-tRNA synthetase: E3U44_18415.
  L-Glutamate => L-Glutamyl-tRNA(Gln). ATP + L-Glutamate + tRNA(Gln) <=> AMP + Diphosphate + L-Glutamyl-tRNA(Gln) (R03651, EC 6.1.1.24). Catalysed by nondiscriminating glutamyl-tRNA synthetase: E3U44_18420.
  Glutaminyl-tRNA => L-Glutamyl-tRNA(Gln). Glutaminyl-tRNA + L-Glutamate + Orthophosphate + ADP <=> L-Glutamyl-tRNA(Gln) + L-Glutamine + ATP + H2O (R03905, EC 6.3.5.7). Catalysed by aspartyl-tRNA(Asn)/glutamyl-tRNA(Gln) amidotransferase subunit A: gatA; aspartyl-tRNA(Asn)/glutamyl-tRNA(Gln) amidotransferase subunit B: gatB; aspartyl-tRNA(Asn)/glutamyl-tRNA(Gln) amidotransferase subunit C: gatC.
  Glycine => Glycyl-tRNA(Gly). ATP + Glycine + tRNA(Gly) <=> AMP + Diphosphate + Glycyl-tRNA(Gly) (R03654, EC 6.1.1.14). Catalysed by glycyl-tRNA synthetase alpha chain: glyQ (E3U44_05600); glycyl-tRNA synthetase beta chain: E3U44_05605.
  L-Histidine => L-Histidyl-tRNA(His). ATP + L-Histidine + tRNA(His) <=> AMP + Diphosphate + L-Histidyl-tRNA(His) (R03655, EC 6.1.1.21). Catalysed by histidyl-tRNA synthetase: hisS (E3U44_17725).
  L-Isoleucine => L-Isoleucyl-tRNA(Ile). ATP + L-Isoleucine + tRNA(Ile) <=> AMP + Diphosphate + L-Isoleucyl-tRNA(Ile) (R03656, EC 6.1.1.5). Catalysed by isoleucyl-tRNA synthetase: ileS (E3U44_18560).
  L-Leucine => L-Leucyl-tRNA. ATP + L-Leucine + tRNA(Leu) <=> AMP + Diphosphate + L-Leucyl-tRNA (R03657, EC 6.1.1.4). Catalysed by leucyl-tRNA synthetase: E3U44_01520.
  L-Lysine => L-Lysyl-tRNA. ATP + L-Lysine + tRNA(Lys) <=> AMP + Diphosphate + L-Lysyl-tRNA (R03658, EC 6.1.1.6). Catalysed by lysyl-tRNA synthetase, class II: lysS (E3U44_09430).
  L-Methionine => L-Methionyl-tRNA. ATP + L-Methionine + tRNA(Met) <=> AMP + Diphosphate + L-Methionyl-tRNA (R03659, EC 6.1.1.10). Catalysed by methionyl-tRNA synthetase: metG (E3U44_11080).
  L-Methionyl-tRNA + 10-Formyltetrahydrofolate <=> Tetrahydrofolate + N-Formylmethionyl-tRNA (R03940, EC 2.1.2.9). Catalysed by methionyl-tRNA formyltransferase: E3U44_03495, E3U44_08200.
  L-Phenylalanine => L-Phenylalanyl-tRNA(Phe). ATP + L-Phenylalanine + tRNA(Phe) <=> AMP + Diphosphate + L-Phenylalanyl-tRNA(Phe) (R03660, EC 6.1.1.20). Catalysed by phenylalanyl-tRNA synthetase alpha chain: pheS (E3U44_14290); phenylalanyl-tRNA synthetase beta chain: pheT (E3U44_14285).
  L-Proline => L-Prolyl-tRNA(Pro). ATP + L-Proline + tRNA(Pro) <=> AMP + Diphosphate + L-Prolyl-tRNA(Pro) (R03661, EC 6.1.1.15). Catalysed by prolyl-tRNA synthetase: E3U44_17750.
  L-Serine => L-Seryl-tRNA(Ser). ATP + L-Serine + tRNA(Ser) <=> AMP + Diphosphate + L-Seryl-tRNA(Ser) (R03662, EC 6.1.1.11). Catalysed by seryl-tRNA synthetase: serS (E3U44_02385).
  L-Threonine => L-Threonyl-tRNA(Thr). ATP + L-Threonine + tRNA(Thr) <=> AMP + Diphosphate + L-Threonyl-tRNA(Thr) (R03663, EC 6.1.1.3). Catalysed by threonyl-tRNA synthetase: thrS (E3U44_14310).
  L-Tryptophan => L-Tryptophanyl-tRNA(Trp). ATP + L-Tryptophan + tRNA(Trp) <=> AMP + Diphosphate + L-Tryptophanyl-tRNA(Trp) (R03664, EC 6.1.1.2). Catalysed by tryptophanyl-tRNA synthetase: E3U44_02375.
  L-Valine => L-Valyl-tRNA(Val). ATP + L-Valine + tRNA(Val) <=> AMP + Diphosphate + L-Valyl-tRNA(Val) (R03665, EC 6.1.1.9). Catalysed by valyl-tRNA synthetase: E3U44_14730.
  L-Aspartate => L-Aspartyl-tRNA(Asp). tRNA(Asp) + L-Aspartate + ATP <=> L-Aspartyl-tRNA(Asp) + Diphosphate + AMP (R05577, EC 6.1.1.12). Catalysed by aspartyl-tRNA synthetase: aspS (E3U44_04770).
  L-Glutamate => L-Glutamyl-tRNA(Glu). tRNA(Glu) + L-Glutamate + ATP <=> L-Glutamyl-tRNA(Glu) + Diphosphate + AMP (R05578, EC 6.1.1.17, 6.1.1.24). Catalysed by glutamyl-tRNA synthetase: gltX (E3U44_04720); nondiscriminating glutamyl-tRNA synthetase: E3U44_18420.
  L-Serine => L-Seryl-tRNA(Sec). ATP + L-Serine + tRNA(Sec) <=> AMP + Diphosphate + L-Seryl-tRNA(Sec) (R08218, EC 6.1.1.11). Catalysed by seryl-tRNA synthetase: serS.

## Other genes on the map
  E3U44_01635: tRNA-Ala [K14218]
  E3U44_14670: tRNA-Ala [K14218]
  E3U44_17665: tRNA-Ala [K14218]
  E3U44_17565: tRNA-Arg [K14219]
  E3U44_18400: tRNA-Arg [K14219]
  E3U44_07990: tRNA-Arg [K14219]
  E3U44_01775: tRNA-Arg [K14219]
  E3U44_14330: tRNA-Asn [K14220]
  E3U44_00380: tRNA-Asp [K14221]
  E3U44_13360: tRNA-Cys [K14222]
  E3U44_04295: tRNA-Gln [K14223]
  E3U44_06830: tRNA-Gln [K14223]
  E3U44_14675: tRNA-Glu [K14224]
  E3U44_17840: tRNA-Glu [K14224]
  E3U44_14220: tRNA-Gly [K14225]
  E3U44_13355: tRNA-Gly [K14225]
  E3U44_09080: tRNA-Gly [K14225]
  E3U44_18395: tRNA-His [K14226]
  E3U44_17670: tRNA-Ile [K14227]
  E3U44_13450: tRNA-Leu [K14228]
  E3U44_02930: tRNA-Leu [K14228]
  E3U44_13030: tRNA-Leu [K14228]
  E3U44_06395: tRNA-Leu [K14228]
  E3U44_18390: tRNA-Lys [K14229]
  E3U44_05330: tRNA-Lys [K14229]
  E3U44_11160: tRNA-Met [K14230]
  E3U44_03925: tRNA-Met [K14230]
  E3U44_04320: tRNA-Met [K14230]
  E3U44_05220: tRNA-Phe [K14231]
  E3U44_14270: tRNA-Pro [K14232]
  E3U44_03705: tRNA-Pro [K14232]
  E3U44_18405: tRNA-Pro [K14232]
  E3U44_13075: tRNA-Ser [K14233]
  E3U44_17570: tRNA-Ser [K14233]
  E3U44_03085: tRNA-Ser [K14233]
  E3U44_07315: tRNA-Ser [K14233]
  E3U44_10370: tRNA-Thr [K14234]
  E3U44_14000: tRNA-Thr [K14234]
  E3U44_09085: tRNA-Thr [K14234]
  E3U44_09095: tRNA-Trp [K14235]
  E3U44_09075: tRNA-Tyr [K14236]
  E3U44_14315: tRNA-Val [K14237]
  E3U44_00385: tRNA-Val [K14237]
  E3U44_08645: tRNA-Val [K14237]
